Organism: Trochodendron aralioides
Source: MapMan bin assignment (PLAZA 5.0)

Subgroup 1 (12):
TAR374G0410, TAR374G1175, TAR383G0010, TAR413G0007, TAR622G1284, TAR624G0892, TAR625G0382, TAR626G0866, TAR626G1319, TAR626G1448, TAR636G0063, TAR636G3272

Subgroup 2 (22):
TAR362G1169 TAR365G0072 TAR371G0617 TAR374G1404 TAR375G0134 TAR376G0100 TAR376G0404 TAR381G1032 TAR381G1507 TAR487G0002 TAR625G0625 TAR625G0869 TAR627G1192 TAR628G0684 TAR628G1077 TAR628G1287 TAR629G0340 TAR629G2052 TAR629G3209 TAR633G1991 TAR636G0748 TAR636G3174

Subgroup 3 (10):
TAR365G0449, TAR365G0730, TAR365G0783, TAR371G0999, TAR383G0841, TAR585G0001, TAR622G0107, TAR629G0504, TAR629G1861, TAR629G2633

Subgroup 4 (23):
TAR362G0956, TAR375G0933, TAR383G0847, TAR626G1377, TAR626G0837, TAR625G1351, TAR622G0019, TAR558G0002, TAR375G1042, TAR375G0468, TAR633G0227, TAR636G1772, TAR628G1018, TAR374G0406, TAR376G0636, TAR627G1145, TAR628G0567, TAR142G0002, TAR623G0592, TAR374G0220, TAR636G3544, TAR631G0006, TAR374G1579

MapMan bin: Protein modification > phosphorylation > STE protein kinase superfamily
Identifier: 18.4.2
Parent bin: Protein modification > phosphorylation
Child terms with annotated genes: Protein modification > phosphorylation > STE protein kinase superfamily > protein kinase (MAPKK) (12); Protein modification > phosphorylation > STE protein kinase superfamily > protein kinase (MAP3K-MEKK) (22); Protein modification > phosphorylation > STE protein kinase superfamily > protein kinase (MAP4K) (10); Protein modification > phosphorylation > STE protein kinase superfamily > protein kinase (MAP3K-WNK) (23)
